Chaetoceros_gracilis_photo (zimmermann-kogadeeva-group/Practical_Metabolic_modelling): genome-scale metabolic model of Chaetoceros neogracilis
File Chaetoceros_gracilis_photo.xml in the GitHub repository zimmermann-kogadeeva-group/Practical_Metabolic_modelling.

The model has 3799 reactions, 1583 metabolites and 567 genes. Metabolites by compartment: cytosol 1510, extracellular space 63, chloroplast 7, thylakoid lumen 3.
The model file names no subsystems; reactions are grouped by the subsystem or pathway that their identifiers have in BiGG, VMH, KEGG or MetaCyc, so a group may be only a fragment of its pathway.

Subsystems (reactions, genes):
- Triacylglycerol biosynthesis: 1121, 6
- Phosphoglycerolipid metabolism: 581, 17
- Fatty acid biosynthesis: 393, 20
- Galactoglycerolipid metabolism: 260, 14
- Triacylglycerol degradation: 169, 8
- Fatty acid degradation, peroxisome: 119, 8
- Inositol phosphate metabolism: 99, 12
- Fatty acid biosynthesis: Long chain omega-3 synthesis: 88, 9
- Exchange and demand reactions: 81, 0
- Fatty acid degradation, mitochondria: 50, 8
- Reactions with no subsystem: 47, 1
- Transport: 34, 0
- Purine Metabolism: 27, 43
- Pyrimidine Metabolism: 23, 19
- Porphyrin and chlorophyll metabolism: 22, 18
- Nucleotide Salvage Pathway: 19, 24
- Glycerophospholipid metabolism: 18, 21
- Phenylalanine tyrosine and tryptophan biosynthesis: 17, 3
- Glycerolipid metabolism: 17, 13
- Carotenoid biosynthesis: 16, 4
- Glycolysis / Gluconeogenesis: 16, 32
- Biosynthesis of steroids: 13, 6
- Fatty Acid Metabolism: 13, 5
- Fatty Acid Elongation, Fatty Acid Metabolism: 13, 1
- Purine metabolism: 12, 7
- Vitamin B6 metabolism: 12, 13
- Folate biosynthesis: 12, 9
- Arginine and proline metabolism: 10, 11
- Sphingolipid metabolism: 10, 9
- Cofactor biosynthesis: Thiamine (B1): 10, 6
- Terpenoid Backbone Biosynthesis: 9, 5
- Transport, extracellular: 9, 4
- Fatty acid biosynthesis, mitochondria: 9, 2
- Pentose Phosphate Pathway: 9, 11
- Valine leucine and isoleucine degradation: 8, 2
- Thiamine metabolism: 8, 3
- Cysteine and Methionine Metabolism: 8, 7
- Pantothenate and CoA biosynthesis: 8, 5
- Alternate Carbon Metabolism: 8, 11
- Fatty Acid Biosynthesis: 7, 2
- Sulfolipid metabolism: 7, 1
- Valine leucine and isoleucine biosynthesis: 7, 1
- Photosynthesis: 6, 10
- Glutamate metabolism: 6, 6
- Alanine Aspartate and Glutamate Metabolism: 6, 8
- Valine, leucine, and isoleucine metabolism: 6, 6
- Fatty acid activation: 6, 4
- Cofactor biosynthesis: Biotin biosynthesis: 5, 6
- Fatty Acid Elongation: 5, 0
- Galactose metabolism: 5, 3
- Propanoate metabolism: 5, 4
- Folate Metabolism: 5, 5
- Pyrimidine metabolism: 5, 8
- Glycine, serine and threonine metabolism: 5, 2
- vitamin B6 degradation: 5, 0
- Amino acid metabolism: Cysteine and Methionine metabolism: 4, 3
- Oxidative Phosphorylation: 4, 18
- Butanoate metabolism: 4, 8
- Cysteine and methionine metabolism: 4, 3
- Biosynthesis of steroids: Steroid synthesis: 4, 4
- Nicotinate and nicotinamide metabolism: 4, 1
- Aldehyde degradation: 4, 4
- Exchange: 4, 0
- Amino sugar and nucleotide sugar metabolism: 4, 1
- Citrate Cycle: 4, 5
- Fatty Acid Degradation: 4, 5
- muropeptide degradation: 4, 0
- Cell Envelope Biosynthesis: 3, 3
- Pyruvate metabolism: 3, 1
- Fatty acid oxidation: 3, 4
- Amino acid metabolism: Alanine, Aspartate and Glutamate metabolism: 3, 2
- Nucleotide sugar metabolism: 3, 2
- Transport chloroplast, Transport extracellular, Transport mitochondria: 3, 3
- Transport chloroplast, Transport extracellular: 3, 0
- Glycine serine and threonine metabolism: 3, 0
- Glyoxylate and dicarboxylate metabolism: 3, 4
- Fructose and mannose metabolism: 3, 1
- Threonine and Lysine Metabolism: 3, 4
- Alanine and Aspartate Metabolism: 3, 5
- Galactolipids metabolism: 3, 4
- gamma-glutamyl cycle: 3, 2
- putrescine degradation III: 3, 2
- Alanine and Aspartate metabolism: 3, 0
- Nitrogen metabolism: 2, 1
- Amino acid metabolism: Proline and Arginine metabolism: 2, 2
- TCA cycle: 2, 1
- Glycolysis/Gluconeogenesis/Entner-Doudoroff pathway: 2, 2
- Glycine Serine and Threonine Metabolism: 2, 3
- Cardiolipin biosynthesis: 2, 2
- Amino acid metabolism: Lysine degradation: 2, 3
- Cofactor biosynthesis: Riboflavin biosynthesis: 2, 2
- Metabolism of other amino acids: Selenoamino acid metabolism: 2, 2
- Transport extracellular, Transport mitochondria: 2, 0
- Sulfolipid Biosynthesis: 2, 1
- Transport extracellular: 2, 1
- Butanoate Metabolism, Fatty Acid Metabolism: 2, 1
- Pentose phosphate pathway: 2, 3
- One Carbon Pool by Folate: 2, 5
- Cofactor and Prosthetic Group Biosynthesis: 2, 2
- Carbohydrates and related molecules: 2, 4
- Tetrahydrobiopterin: 2, 3
- Nucleotide Metabolism: 2, 3
- Methionine Metabolism: 2, 2
- Methionine Salvage: 2, 2
- NAD Metabolism: 2, 2
- Starch and sucrose metabolism: 2, 1
- assimilatory sulfate reduction I: 2, 1
- UDP-alpha-D-glucuronate biosynthesis (from myo-inositol): 2, 0
- TCA cycle I (prokaryotic): 2, 1
- TCA cycle II (plants and fungi): 2, 1
- TCA cycle VII (acetate-producers): 2, 1
- TCA cycle VI (Helicobacter): 2, 0
- TCA cycle V (2-oxoglutarate synthase): 2, 0
- reductive TCA cycle II: 2, 0
- reductive TCA cycle I: 2, 0
- putrescine biosynthesis IV: 2, 0
- glycine betaine biosynthesis I (Gram-negative bacteria): 2, 0
- choline degradation I: 2, 0
- L-methionine biosynthesis II (plants): 2, 1
- methanol oxidation to carbon dioxide: 2, 2
- pyridine nucleotide cycling (plants): 2, 1
- methyl indole-3-acetate interconversion: 2, 0
- L-leucine degradation I: 2, 1
- superpathway of pyrimidine deoxyribonucleotides de novo biosynthesis (E. coli): 2, 0
- pyrimidine deoxyribonucleotides de novo biosynthesis II: 2, 0
- Transport, chloroplast: 2, 2
- Glycine and Serine Metabolism: 2, 3
- Methionine metabolism: 2, 1
- Lysine biosynthesis: 2, 0
- ILEUSYN-PWY, ILEUSYN-PWY, BRANCHED-CHAIN-AA-SYN-PWY, ILEUSYN-PWY, PWY-3001, BRANCHED-CHAIN-AA-SYN-PWY: 2, 0
- Pantothenate and CoA biosynthesis, beta Alanine metabolism: 1, 1
- Amino acid metabolism: Homoserine biosynthesis: 1, 2
- Amino acid metabolism: Phenylalanine, Tyrosine, Tryptophan biosynthesis: 1, 1
- palmitoleate biosynthesis II (plants and bacteria): 1, 1
- Cofactor biosynthesis: Regeneration: 1, 1
- Cofactor biosynthesis: Folate biosynthesis: 1, 1
- Amino acid metabolism: Asparagine metabolism: 1, 1
- Amino acid metabolism: Homocysteine biosynthesis: 1, 1
- Ascorbate metabolism: 1, 1
- Oxidative phosphorylation: 1, 0
- Biosynthesis of steroids: Ubiquinone/Terpenoid-quinone biosynthesis: 1, 2
- Riboflavin Metabolism: 1, 1
- Cofactor biosynthesis: Nicotinate and Nicotinamide metabolism: 1, 1
- Fructose and Mannose Metabolism, Glycolysis / Gluconeogenesis: 1, 0
- UREA CYCLE: 1, 1
- Amino sugar metabolism: 1, 1
- Modeling: Biomass: 1, 0
- Amino acid metabolism: Histidine metabolism: 1, 0
- Transport chloroplast, Transport extracellular, Transport glyoxysome: 1, 1
- Transport chloroplast, Transport extracellular, Transport glyoxysome, Transport mitochondria: 1, 0
- Citrate Cycle, Citrate cycleCO2 fixation: 1, 1
- Glyoxylate and Dicarboxylate Metabolism: 1, 0
- One carbon pool by folate: 1, 1
- Pantothenate and CoA biosynthesis, Valine leucine and isoleucine biosynthesis: 1, 0
- One Carbon Pool by Folate, Purine Metabolism: 1, 0
- Riboflavin Metabolism, Riboflavin metabolism: 1, 0
- Terpenoid Backbone Biosynthesis, Thiamine metabolism: 1, 0
- Glutathione metabolism: 1, 0
- Porphyrin and chlorophyll metabolism, Transport extracellular: 1, 3
- Demand: 1, 0
- tRNA charging: 1, 2
- Calvin cycle/Pentose phosphate pathway: 1, 1
- Cysteine and Methionine Metabolism, Cysteine and methionine metabolism: 1, 2
- Citric Acid Cycle: 1, 1
- Tyrosine, Tryptophan, and Phenylalanine Metabolism: 1, 1
- Nitrogen Metabolism/Alanine Aspartate and Glutamate Metabolism: 1, 2
- Lipid Metabolism: 1, 1
- Purine and Pyrimidine Biosynthesis: 1, 9
- Other Amino Acid Metabolism: 1, 4
- Urea cycle/amino group metabolism: 1, 1
- Sulfur Metabolism/Purine Metabolism: 1, 3
- Sterol Metabolism: 1, 0
- Methionine and cysteine metabolism: 1, 1
- Valine leucine and isoleucine degradationValine leucine and isoleucine biosynthesis: 1, 0
- Pantothenate and CoA biosynthesis, Valine leucine and isoleucine degradationValine leucine and isoleucine biosynthesis: 1, 0
- Intracellular source/sink: 1, 0
- Cysteine Metabolism: 1, 3
- Tryptophan metabolism: 1, 2
- Selenoamino acid metabolism: 1, 0
- Pyruvate metabolism, Valine leucine and isoleucine biosynthesis: 1, 1
- Methylglyoxal Metabolism: 1, 3
- Valine, leucine and isoleucine degradation: 1, 0
- 2-amino-3-hydroxycyclopent-2-enone biosynthesis: 1, 0
- tetrapyrrole biosynthesis II (from glycine): 1, 0
- 5-oxo-L-proline metabolism: 1, 2
- Transport mitochondria: 1, 2
- Cholesterol metabolism: 1, 0
- Fatty Acid Metabolism, Valine leucine and isoleucine degradation: 1, 0
- Membrane Lipid Metabolism: 1, 0
- itaconate biosynthesis I: 1, 0
- methylaspartate cycle: 1, 0
- TCA cycle III (animals): 1, 0
- TCA cycle IV (2-oxoglutarate decarboxylase): 1, 0
- glyoxylate cycle: 1, 0
- ethylene biosynthesis V (engineered): 1, 0
- mixed acid fermentation: 1, 0
- L-glutamine biosynthesis III: 1, 0
- partial TCA cycle (obligate autotrophs): 1, 0
- Sulfur Metabolism/Purine Metabolism, Sulfur metabolism: 1, 0
- PWY-6124, PWY-6124, PWY-841: 1, 0
- putrescine biosynthesis I: 1, 0
- L-arginine degradation IV (arginine decarboxylase/agmatine deiminase pathway): 1, 0
- arginine dependent acid resistance: 1, 0
- spermidine biosynthesis III: 1, 0
- L-arginine degradation III (arginine decarboxylase/agmatinase pathway): 1, 0
- putrescine biosynthesis II: 1, 0
- L-arginine degradation VII (arginase 3 pathway): 1, 0
- L-citrulline biosynthesis: 1, 0
- L-Ndelta-acetylornithine biosynthesis: 1, 0
- L-arginine degradation VI (arginase 2 pathway): 1, 0
- L-arginine degradation I (arginase pathway): 1, 0
- urea cycle: 1, 0
- biotin biosynthesis from 8-amino-7-oxononanoate I: 1, 0
- Biosynthesis of unsaturated fatty acids: 1, 0
- sulfur oxidation II (Fe+3-dependent): 1, 0
- PWY-1722, PWY-2161, PWY-2161, PWY-1722: 1, 0
- Starch and sucrose metabolismGalactose metabolism: 1, 0
- L-idonate degradation: 1, 0
- sorbitol biosynthesis II: 1, 0
- D-gluconate degradation: 1, 0
- GLYSYN-PWY, SER-GLYSYN-PWY, GLYSYN-PWY, SER-GLYSYN-PWY, PWY-2161: 1, 0
- heme b biosynthesis II (oxygen-independent): 1, 1
- 3,8-divinyl-chlorophyllide a biosynthesis II (anaerobic): 1, 1
- S-adenosyl-L-methionine cycle II: 1, 0
- L-methionine biosynthesis I: 1, 0
- L-methionine biosynthesis III: 1, 0
- S-adenosyl-L-methionine salvage I: 1, 0
- UDP-N-acetyl-D-glucosamine biosynthesis II: 1, 0
- CMP-legionaminate biosynthesis I: 1, 0
- UDP-N-acetyl-D-glucosamine biosynthesis I: 1, 0
- D-glucuronate degradation I: 1, 1
- L-arabinose degradation II: 1, 1
- hydrogen sulfide biosynthesis II (mammalian): 1, 0
- L-cysteine degradation III: 1, 0
- methanol oxidation to formaldehyde II: 1, 1
- NAD salvage pathway I (PNC VI cycle): 1, 1
- L-phenylalanine biosynthesis II: 1, 0
- 1-butanol autotrophic biosynthesis (engineered): 1, 2
- pyruvate fermentation to acetate V: 1, 2
- superpathway of glycolysis, pyruvate dehydrogenase, TCA, and glyoxylate bypass: 1, 2
- anaerobic energy metabolism (invertebrates, mitochondrial): 1, 2
- photosynthetic 3-hydroxybutanoate biosynthesis (engineered): 1, 2
- pyruvate fermentation to acetate II: 1, 2
- L-tryptophan degradation X (mammalian, via tryptamine): 1, 1
- seleno-amino acid biosynthesis (plants): 1, 0
- Nucleotides: 1, 1
- oleate beta-oxidation: 1, 0
- 5'-deoxyadenosine degradation I: 1, 0
- Fe(II) oxidation: 1, 0
- D-myo-inositol (1,4,5,6)-tetrakisphosphate biosynthesis: 1, 0
- 1D-myo-inositol hexakisphosphate biosynthesis I (from Ins(1,4,5)P3): 1, 0
- 2-oxobutanoate degradation I: 1, 0
- L-threonine degradation V: 1, 0
- oleate beta-oxidation (isomerase-dependent, yeast): 1, 0
- D-Alanine metabolism: 1, 1
- 4-aminobutanoate degradation III: 1, 0
- ppGpp biosynthesis: 1, 0
- adenosine deoxyribonucleotides de novo biosynthesis II: 1, 0
- guanosine deoxyribonucleotides de novo biosynthesis II: 1, 0
- methylerythritol phosphate pathway II: 1, 1
- sphingosine and sphingosine-1-phosphate metabolism: 1, 0
- ergosterol biosynthesis I: 1, 1
- Streptomycin biosynthesis: 1, 1
- assimilatory sulfate reduction III: 1, 1
- thiosulfate disproportionation IV (rhodanese): 1, 1
- Transport, Inner Membrane: 1, 1
- trehalose biosynthesis I: 1, 2
- L-lysine biosynthesis IV: 1, 0
- Lysine metabolism: 1, 0
- L-proline biosynthesis II (from arginine): 1, 0
- L-arginine degradation V (arginine deiminase pathway): 1, 0
- Riboflavin metabolism: 1, 0
- formaldehyde oxidation IV (thiol-independent): 1, 1
- methylglyoxal degradation VI: 1, 3
- Pyruvate Metabolism: 1, 1
- detoxification of reactive carbonyls in chloroplasts: 1, 0
- beta Alanine metabolism: 1, 1
- Transport, mitochondria: 1, 2
- superpathway of nicotine biosynthesis: 1, 0
- nicotine biosynthesis: 1, 0
- pyrimidine deoxyribonucleotides de novo biosynthesis III: 1, 0
- succinate fermentation to butanoate: 1, 1
- 3-hydroxypropanoate/4-hydroxybutanate cycle: 1, 1
- crotonyl-CoA/ethylmalonyl-CoA/hydroxybutyryl-CoA cycle (engineered): 1, 1
- pyruvate fermentation to acetate VIII: 1, 1
- NAD/NADP-NADH/NADPH cytosolic interconversion (yeast): 1, 1
- extended VTC2 cycle: 1, 0
- PRPP biosynthesis: 1, 0
- PWY-7199, PWY-7199, PWY-7200: 1, 0
- epoxysqualene biosynthesis: 1, 0
- pseudouridine degradation: 1, 0
- glycogen biosynthesis III (from alpha-maltose 1-phosphate): 1, 0
- sucrose degradation IV (sucrose phosphorylase): 1, 0
- L-phenylalanine degradation I (aerobic): 1, 0
- Transport chloroplast, manual: 1, 0
- PWY-5136, PWY-561: 1, 0
- fatty acid beta-oxidation II (peroxisome): 1, 0
- incomplete reductive TCA cycle: 1, 0
- Glycolysis / Gluconeogenesis, Pyruvate Metabolism: 1, 1
- L-tryptophan degradation VIII (to tryptophol): 1, 0
- indole-3-acetate biosynthesis VI (bacteria): 1, 0
- androstenedione degradation: 1, 1
- (S)-propane-1,2-diol degradation: 1, 1
- L-methionine degradation III: 1, 0
- Central Metabolism: 1, 0
- Glutamate metabolism, Porphyrin and chlorophyll metabolism: 1, 0
- Cysteine metabolism: 1, 0
- Histidine metabolism: 1, 0
- nicotine degradation I (pyridine pathway): 1, 1
- S-methyl-5-thio-alpha-D-ribose 1-phosphate degradation I: 1, 1
- ANAGLYCOLYSIS-PWY, ANAGLYCOLYSIS-PWY, PWY-7238, PWY-621, PWY-7238, PWY-7238: 1, 0
- Valine leucine and isoleucine degradation, Valine leucine and isoleucine biosynthesis: 1, 0
- Intracellular demand: 1, 0
- Biomass and maintenance functions: 1, 0
- Inorganic Ion Transport and Metabolism: 1, 2
- choline degradation IV: 1, 0
- glycine betaine biosynthesis III (plants): 1, 0
- glycine betaine biosynthesis II (Gram-positive bacteria): 1, 0
- DIBOA-glucoside biosynthesis: 1, 0
- L-tryptophan biosynthesis: 1, 0
- formaldehyde assimilation I (serine pathway): 1, 0
- Alanine Aspartate and Glutamate Metabolism, Carbon Fixation: 1, 0
- Alanine Aspartate and Glutamate Metabolism, Carbon Fixation, Pyruvate Metabolism: 1, 0

Biomass reaction Biomass component: Chlorophylls and pigments: 0.041975 Beta-Carotene + 0.599689 Chlorophyll a + 0.0461837 Chlorophyll c1 + 0.101941 Chlorophyll c2 + 0.19815 Diadinoxanthin + 0.00993869 N-octadecanoylsphinganine + 0.35056 Fucoxanthin => Biomass: chlorophylls and pigments + 80 H+

Biomass reaction Biomass equation for model testing: 0.0684105 biomass: carbohydrates + 0.00402414 Biomass: DNA + 0.0352113 Biomass: membrane lipids + 0.795775 biomass: proteins and amino acids + 0.0301811 Biomass: RNA + 0.0342052 Biomass: chlorophylls and pigments + 0.0321932 biomass_plastid_lip + 5 H+ => GAM constraint + biomass: total